Regulon: LOC106323243 targets
Species: Brassica oleracea
Database: PlantRegMap
Product: ethylene-responsive transcription factor ERF086-like
Method: promoter motif matches that lie in conserved elements or pass the FunTFBS conservation filter

Targets with a functional binding site (FunTFBS) (557):
LOC106292460, LOC106292591, LOC106292647, LOC106292754, LOC106292822, LOC106292867, LOC106292898, LOC106292965, LOC106293015, LOC106293031, LOC106293076, LOC106293104, LOC106293105, LOC106293414, LOC106293502, LOC106293590, LOC106293725, LOC106293846, LOC106293941, LOC106293973, LOC106294440, LOC106294441, LOC106294541, LOC106294637, LOC106294768,
LOC106294774, LOC106294789, LOC106294870, LOC106294966, LOC106294970, LOC106294982, LOC106295123, LOC106295128, LOC106295172, LOC106295208, LOC106295218, LOC106295224, LOC106295234, LOC106295374, LOC106295510, LOC106295632, LOC106295708, LOC106295851, LOC106295857, LOC106295875, LOC106295880, LOC106295912, LOC106296132, LOC106296246, LOC106296355,
LOC106296399, LOC106296425, LOC106296548, LOC106296580, LOC106296624, LOC106296682, LOC106296761, LOC106296831, LOC106296843, LOC106296901, LOC106296902, LOC106297331, LOC106297356, LOC106297686, LOC106297705, LOC106297792, LOC106297867, LOC106297892, LOC106298053, LOC106298194, LOC106298271, LOC106298286, LOC106298356, LOC106298525, LOC106298551,
LOC106298552, LOC106298665, LOC106298695, LOC106298751, LOC106298773, LOC106299001, LOC106299116, LOC106299136, LOC106299217, LOC106299335, LOC106299363, LOC106299479, LOC106299595, LOC106299770, LOC106299777, LOC106299784, LOC106299938, LOC106300023, LOC106300185, LOC106300239, LOC106300303, LOC106300326, LOC106300338, LOC106300377, LOC106300454,
LOC106300525, LOC106300540, LOC106300649, LOC106301161, LOC106301231, LOC106301253, LOC106301344, LOC106301425, LOC106301528, LOC106301572, LOC106301624, LOC106301639, LOC106301656, LOC106301840, LOC106301914, LOC106301916, LOC106301961, LOC106302011, LOC106302098, LOC106302226, LOC106302232, LOC106303037, LOC106303060, LOC106303148, LOC106303207,
LOC106303222, LOC106303601, LOC106303677, LOC106303826, LOC106303862, LOC106303875, LOC106304032, LOC106304077, LOC106304188, LOC106304190, LOC106304266, LOC106304301, LOC106304583, LOC106304708, LOC106304768, LOC106304909, LOC106304970, LOC106305142, LOC106305172, LOC106305192, LOC106305195, LOC106305535, LOC106305633, LOC106305643, LOC106305750,
LOC106305769, LOC106305799, LOC106305866, LOC106305885, LOC106305898, LOC106305915, LOC106306101, LOC106306125, LOC106306127, LOC106306371, LOC106306720, LOC106306913, LOC106306947, LOC106306948, LOC106306951, LOC106307095, LOC106307215, LOC106307302, LOC106307468, LOC106307503, LOC106307525, LOC106307690, LOC106307751, LOC106307759, LOC106307913,
LOC106307993, LOC106308110, LOC106308143, LOC106308313, LOC106308320, LOC106308325, LOC106308708, LOC106308728, LOC106308988, LOC106309214, LOC106309244, LOC106309353, LOC106309466, LOC106309496, LOC106309787, LOC106309814, LOC106309825, LOC106309899, LOC106309905, LOC106309920, LOC106310024, LOC106310089, LOC106310090, LOC106310191, LOC106310546,
LOC106310994, LOC106311062, LOC106311085, LOC106311250, LOC106311261, LOC106311613, LOC106311768, LOC106311769, LOC106311809, LOC106311840, LOC106311842, LOC106311926, LOC106311994, LOC106312095, LOC106312123, LOC106312256, LOC106312261, LOC106312264, LOC106312300, LOC106312301, LOC106312353, LOC106312404, LOC106312414, LOC106312423, LOC106312453,
LOC106312579, LOC106312622, LOC106312635, LOC106312637, LOC106312686, LOC106312727, LOC106312817, LOC106312880, LOC106312927, LOC106312942, LOC106313064, LOC106313071, LOC106313114, LOC106313141, LOC106313187, LOC106313196, LOC106313381, LOC106313458, LOC106313740, LOC106313742, LOC106313809, LOC106313962, LOC106314057, LOC106314073, LOC106314256,
LOC106314765, LOC106315174, LOC106315180, LOC106315213, LOC106315242, LOC106315713, LOC106315727, LOC106315736, LOC106315890, LOC106315918, LOC106315977, LOC106316092, LOC106316115, LOC106316182, LOC106316205, LOC106316208, LOC106316564, LOC106316929, LOC106317008, LOC106317183, LOC106317210, LOC106317213, LOC106317246, LOC106317288, LOC106317343,
LOC106317394, LOC106317561, LOC106317730, LOC106317977, LOC106317978, LOC106318189, LOC106318191, LOC106318276, LOC106318300, LOC106318314, LOC106318337, LOC106318429, LOC106318549, LOC106318550, LOC106318681, LOC106318714, LOC106318867, LOC106318897, LOC106318904, LOC106318962, LOC106319036, LOC106319046, LOC106319367, LOC106319515, LOC106319598,
LOC106319608, LOC106319647, LOC106319663, LOC106319730, LOC106319848, LOC106320083, LOC106320147, LOC106320247, LOC106320372, LOC106320527, LOC106320619, LOC106320620, LOC106320844, LOC106320864, LOC106320910, LOC106321020, LOC106321224, LOC106321233, LOC106321234, LOC106321272, LOC106321310, LOC106321545, LOC106321863, LOC106322473, LOC106322635,
LOC106322644, LOC106322694, LOC106322809, LOC106322918, LOC106323413, LOC106323594, LOC106323698, LOC106323738, LOC106323775, LOC106323777, LOC106323859, LOC106323870, LOC106323905, LOC106324257, LOC106324278, LOC106324333, LOC106324742, LOC106324745, LOC106324773, LOC106324880, LOC106324923, LOC106325000, LOC106325011, LOC106325138, LOC106325211,
LOC106325253, LOC106325255, LOC106325329, LOC106325556, LOC106325680, LOC106325851, LOC106325895, LOC106326283, LOC106326301, LOC106326442, LOC106326509, LOC106326668, LOC106326763, LOC106326908, LOC106326938, LOC106326943, LOC106326961, LOC106326972, LOC106327015, LOC106327025, LOC106327063, LOC106327108, LOC106327169, LOC106327328, LOC106327335,
LOC106327341, LOC106327368, LOC106327465, LOC106327490, LOC106327564, LOC106327631, LOC106327636, LOC106327952, LOC106328080, LOC106328097, LOC106328162, LOC106328251, LOC106328305, LOC106328404, LOC106328421, LOC106328432, LOC106328460, LOC106328530, LOC106328543, LOC106328682, LOC106328774, LOC106328995, LOC106329013, LOC106329089, LOC106329220,
LOC106329240, LOC106329297, LOC106329381, LOC106329483, LOC106329575, LOC106329811, LOC106329910, LOC106330191, LOC106330475, LOC106330542, LOC106330543, LOC106330568, LOC106330807, LOC106330855, LOC106330960, LOC106331120, LOC106331152, LOC106331487, LOC106331490, LOC106331621, LOC106331629, LOC106331736, LOC106331808, LOC106331917, LOC106331966,
LOC106331985, LOC106332149, LOC106332173, LOC106332180, LOC106332254, LOC106332724, LOC106332820, LOC106332844, LOC106333282, LOC106333337, LOC106333696, LOC106333744, LOC106333959, LOC106334090, LOC106334189, LOC106334249, LOC106334300, LOC106334348, LOC106334529, LOC106334624, LOC106334803, LOC106334805, LOC106334841, LOC106334898, LOC106334935,
LOC106335027, LOC106335067, LOC106335304, LOC106335351, LOC106335486, LOC106335608, LOC106335692, LOC106335825, LOC106336179, LOC106336220, LOC106336281, LOC106336302, LOC106336404, LOC106336410, LOC106336499, LOC106336506, LOC106336720, LOC106336791, LOC106336876, LOC106336956, LOC106337132, LOC106337324, LOC106337354, LOC106337375, LOC106337391,
LOC106337638, LOC106337674, LOC106337790, LOC106337808, LOC106337877, LOC106337901, LOC106338190, LOC106338415, LOC106338640, LOC106338802, LOC106339284, LOC106339318, LOC106339394, LOC106339465, LOC106339587, LOC106339712, LOC106339791, LOC106339849, LOC106339921, LOC106339923, LOC106340150, LOC106340177, LOC106340203, LOC106340298, LOC106340431,
LOC106340542, LOC106340824, LOC106341096, LOC106341131, LOC106341180, LOC106341247, LOC106341260, LOC106341565, LOC106341802, LOC106341838, LOC106341861, LOC106341865, LOC106342029, LOC106342091, LOC106342236, LOC106342463, LOC106342531, LOC106342604, LOC106342648, LOC106342745, LOC106342814, LOC106342815, LOC106343002, LOC106343248, LOC106343252,
LOC106343259, LOC106343464, LOC106343509, LOC106343554, LOC106343617, LOC106343657, LOC106343666, LOC106343686, LOC106343698, LOC106343719, LOC106343848, LOC106343849, LOC106343976, LOC106344001, LOC106344021, LOC106344026, LOC106344278, LOC106344353, LOC106344407, LOC106344562, LOC106344828, LOC106344850, LOC106344980, TRNAD-GUC, TRNAE-CUC,
TRNAG-CCC, TRNAG-GCC, TRNAM-CAU, TRNAN-GUU, TRNAS-CGA, TRNAS-GCU, TRNAS-UGA

Targets with a motif in a conserved element (1470):
LOC106336513, LOC106293507, LOC106311465, LOC106293409, LOC106317834, LOC106308378, LOC106312378, LOC106309856, LOC106302084, LOC106305156, LOC106327049, LOC106334304, LOC106335860, LOC106329007, LOC106343519, LOC106306064, LOC106307035, TRNAR-ACG, LOC106313601, LOC106324830, LOC106307865, LOC106337701, LOC106331259, LOC106334540, LOC106304961,
LOC106311447, LOC106332711, LOC106315489, LOC106332834, LOC106294520, LOC106319205, LOC106298469, LOC106337111, LOC106339474, LOC106315406, LOC106338582, LOC106309639, LOC106319266, LOC106319781, LOC106302748, LOC106320980, LOC106333835, LOC106294928, LOC106329360, LOC106307191, LOC106322567, LOC106343166, LOC106307007, LOC106327874, LOC106297660,
LOC106335083, LOC106333566, LOC106294657, LOC106335960, TRNAP-UGG, LOC106327254, LOC106318965, LOC106294620, LOC106293726, LOC106308423, LOC106324839, LOC106329715, TRNAA-UGC, LOC106294698, LOC106338597, LOC106312657, LOC106304271, LOC106305257, LOC106311554, LOC106322778, LOC106336865, LOC106323235, LOC106309187, LOC106328859, LOC106311992,
LOC106335338, LOC106308572, LOC106319226, LOC106299905, LOC106339448, LOC106294765, LOC106326203, LOC106343588, LOC106335629, LOC106331279, LOC106313188, LOC106307554, LOC106296562, LOC106300179, LOC106326716, LOC106318175, LOC106311723, LOC106309751, LOC106292968, LOC106311006, TRNAH-GUG, LOC106302447, LOC106336171, LOC106330290, LOC106317655,
LOC106303921, LOC106331691, LOC106314043, LOC106336129, LOC106306605, LOC106312372, LOC106329365, LOC106310869, LOC106313267, LOC106325249, LOC106335600, LOC106301166, LOC106319030, LOC106334989, LOC106295181, LOC106343982, LOC106299042, LOC106299952, LOC106344572, LOC106344884, LOC106318104, LOC106295905, LOC106303506, LOC106305930, LOC106304114,
LOC106336776, LOC106336418, LOC106323122, LOC106337067, LOC106300164, LOC106332091, LOC106334491, LOC106300037, LOC106309003, LOC106344008, LOC106310364, LOC106343897, LOC106297010, LOC106307871, LOC106311656, LOC106309809, LOC106305641, LOC106328600, LOC106319024, LOC106332251, LOC106322712, LOC106335365, LOC106311412, LOC106306804, LOC106293046,
LOC106328283, LOC106315476, LOC106336010, LOC106310713, LOC106306485, LOC106302029, LOC106311411, LOC106319196, LOC106306626, LOC106335787, LOC106320183, LOC106312721, LOC106316709, LOC106323056, LOC106317735, LOC106307090, LOC106313022, LOC106334268, LOC106323237, LOC106308436, LOC106326480, LOC106311500, TRNAL-AAG, LOC106292347, LOC106322088,
LOC106339418, LOC106295197, LOC106305424, LOC106299506, LOC106319467, LOC106332560, LOC106336011, LOC106335331, LOC106292167, LOC106311941, LOC106306759, LOC106331610, LOC106316815, LOC106318994, LOC106295387, LOC106339810, LOC106296268, LOC106342005, LOC106336023, LOC106334686, LOC106316523, LOC106306455, LOC106318422, LOC106342983, LOC106297766,
LOC106310856, LOC106318001, LOC106329991, LOC106343915, LOC106334476, LOC106305706, LOC106300216, LOC106326714, LOC106315546, LOC106333809, LOC106333939, LOC106338170, LOC106329482, LOC106336762, LOC106316094, LOC106316452, LOC106317633, LOC106328758, LOC106343308, LOC106299329, LOC106315812, LOC106319333, LOC106306170, LOC106317925, LOC106329157,
LOC106320215, LOC106324759, LOC106338746, LOC106307391, LOC106298573, LOC106329325, LOC106301451, LOC106316906, LOC106330788, LOC106307604, LOC106318021, LOC106328755, LOC106300453, LOC106341975, LOC106303423, LOC106306364, LOC106341543, LOC106309534, LOC106300121, LOC106300379, LOC106343580, LOC106341925, LOC106292528, LOC106300593, LOC106295357,
LOC106300117, LOC106304924, LOC106335726, LOC106319443, LOC106296070, LOC106328963, LOC106296415, LOC106341915, LOC106341723, LOC106312377, LOC106295147, LOC106336768, LOC106334453, LOC106305626, LOC106315633, TRNAK-UUU, LOC106342068, LOC106334721, LOC106292564, LOC106319513, LOC106336592, LOC106326376, LOC106338900, LOC106315238, LOC106317000,
LOC106318065, LOC106318049, LOC106321931, LOC106318240, LOC106319362, LOC106332632, LOC106332409, LOC106315768, LOC106309783, LOC106337192, LOC106337634, LOC106306321, LOC106333941, LOC106312460, LOC106322986, LOC106336459, LOC106315569, LOC106301771, LOC106298566, LOC106328825, LOC106302317, LOC106304039, LOC106320363, LOC106300989, LOC106324675,
orf116, LOC106316078, LOC106306867, LOC106326469, LOC106339520, LOC106312809, LOC106343420, LOC106342691, LOC106341740, LOC106302488, LOC106330217, LOC106296881, LOC106331506, LOC106297545, LOC106299997, LOC106316344, LOC106313162, LOC106301458, LOC106335569, LOC106304220, LOC106345011, LOC106321516, LOC106328130, LOC106326736, LOC106303344,
LOC106299666, LOC106300740, LOC106295007, LOC106315813, LOC106299755, LOC106308348, LOC106323271, LOC106322454, LOC106312249, LOC106323199, LOC106326718, LOC106317895, LOC106329080, LOC106309386, LOC106309179, LOC106318125, LOC106334850, LOC106295826, LOC106335714, LOC106300214, LOC106327820, LOC106337008, LOC106313521, LOC106323094, LOC106298459,
LOC106324688, LOC106342105, LOC106302107, LOC106331029, LOC106312325, LOC106340497, LOC106322536, LOC106313307, LOC106295849, LOC106342524, LOC106294996, LOC106304641, LOC106319456, LOC106342796, LOC106311188, LOC106325971, LOC106325572, LOC106340301, LOC106306149, LOC106331595, LOC106327330, LOC106301991, LOC106295520, LOC106318953, LOC106312931,
LOC106339544, LOC106307995, LOC106299643, LOC106312354, LOC106301418, LOC106319527, LOC106330868, LOC106331631, LOC106320090, LOC106341528, LOC106299917, LOC106313887, LOC106315717, LOC106330946, LOC106319038, LOC106296729, LOC106326578, LOC106312511, LOC106344150, LOC106319248, LOC106298967, LOC106332987, LOC106307222, LOC106318036, LOC106333769,
LOC106335671, LOC106316155, LOC106311244, LOC106299049, LOC106293864, LOC106322447, LOC106313933, LOC106312263, LOC106296850, LOC106309879, LOC106298841, LOC106342015, LOC106295971, LOC106326932, LOC106311741, LOC106294334, LOC106309992, LOC106311702, LOC106329535, LOC106306050, LOC106316474, LOC106336911, LOC106292856, LOC106338353, LOC106299530,
LOC106327352, LOC106305397, LOC106341904, LOC106324525, LOC106320796, LOC106293648, LOC106300063, LOC106293528, LOC106301281, LOC106298730, LOC106337678, LOC106342255, LOC106297903, LOC106322624, LOC106329551, LOC106293411, LOC106297012, LOC106307883, LOC106301876, LOC106305798, LOC106312455, LOC106299848, LOC106308424, LOC106300709, LOC106310705,
LOC106300953, LOC106335635, LOC106294352, LOC106319316, LOC106342132, LOC106326815, LOC106320483, LOC106300739, LOC106316800, LOC106304932, LOC106315869, LOC106317926, LOC106307041, LOC106320311, LOC106296856, LOC106295072, LOC106294514, LOC106341894, LOC106305385, LOC106298178, LOC106319691, LOC106344997, LOC106336478, LOC106297083, LOC106341773,
LOC106292858, LOC106336251, LOC106334489, LOC106307686, LOC106323975, LOC106335361, LOC106316429, LOC106318477, LOC106298955, LOC106336048, LOC106310523, LOC106313147, LOC106328010, LOC106312971, LOC106328492, LOC106336584, LOC106341691, LOC106327963, LOC106303279, LOC106315608, LOC106298644, LOC106296631, LOC106330795, LOC106292964, LOC106335403,
LOC106316723, LOC106342824, LOC106325187, LOC106318214, LOC106318886, LOC106305152, LOC106304824, LOC106317722, LOC106320288, LOC106308811, LOC106298553, LOC106307039, LOC106315585, LOC106297908, LOC106294098, LOC106304231, LOC106341079, LOC106331738, LOC106306955, LOC106315859, LOC106317636, LOC106302101, LOC106343602, LOC106292196, LOC106322756,
LOC106306854, LOC106292645, LOC106332206, LOC106315946, LOC106337478, LOC106294180, LOC106329853, LOC106318986, LOC106331715, LOC106344642, LOC106331276, LOC106325530, LOC106318313, LOC106312262, LOC106327618, LOC106327932, LOC106333730, LOC106334516, LOC106309603, LOC106317828, LOC106330267, LOC106301342, LOC106317408, LOC106313165, LOC106334655,
LOC106327098, LOC106329615, LOC106303385, LOC106313975, LOC106313489, TRNAR-CCU, LOC106312888, LOC106300544, LOC106298204, LOC106306588, LOC106292795, LOC106309767, LOC106342637, LOC106314338, LOC106313547, LOC106335845, LOC106319122, LOC106340543, LOC106318558, LOC106336172, LOC106324136, LOC106339337, LOC106333984, LOC106312191, LOC106320716,
LOC106339162, LOC106310066, LOC106299267, LOC106309669, LOC106329391, LOC106297333, LOC106332200, LOC106345082, LOC106342413, LOC106307418, LOC106323727, LOC106317067, LOC106341708, LOC106341692, LOC106311974, LOC106327222, LOC106301334, LOC106316433, LOC106317125, LOC106331745, LOC106319229, LOC106293522, LOC106327797, LOC106312441, LOC106317063,
LOC106317763, LOC106301978, LOC106337196, LOC106298830, LOC106336656, LOC106338641, LOC106322685, LOC106329243, LOC106335653, LOC106335090, LOC106298585, LOC106320722, LOC106327295, LOC106326962, LOC106297411, LOC106343147, LOC106319156, LOC106337447, LOC106297003, LOC106331491, LOC106339067, LOC106301677, LOC106319385, LOC106331681, LOC106321220,
LOC106313258, LOC106343477, LOC106333157, LOC106318062, LOC106332107, LOC106332752, LOC106318762, LOC106328437, LOC106312136, LOC106335114, LOC106327177, LOC106333180, LOC106311691, LOC106320190, LOC106296662, LOC106330924, LOC106324603, LOC106311880, LOC106300580, TRNAQ-CUG, LOC106318239, LOC106309939, LOC106325019, LOC106308023, LOC106318045,
LOC106295464, LOC106328438, LOC106310679, LOC106328693, LOC106318952, LOC106310071, LOC106300497, LOC106324511, LOC106315442, LOC106339364, LOC106332146, TRNAT-CGU, LOC106319764, LOC106296357, LOC106308753, LOC106332232, LOC106307714, LOC106324777, LOC106330047, LOC106313842, LOC106308122, LOC106320748, LOC106295195, LOC106317520, LOC106300320,
LOC106326149, LOC106332497, LOC106307491, LOC106311906, LOC106339196, LOC106300796, LOC106325796, LOC106302878, LOC106318349, LOC106340323, LOC106304060, LOC106315384, LOC106319707, LOC106333358, LOC106309476, LOC106313392, LOC106312581, LOC106307505, LOC106326344, LOC106306595, LOC106296688, LOC106318250, LOC106332590, LOC106307619, LOC106298151,
LOC106323692, LOC106308619, LOC106307463, LOC106296528, LOC106342494, LOC106329452, LOC106313264, LOC106343180, LOC106331675, LOC106297702, LOC106316340, LOC106293696, LOC106325122, LOC106300241, LOC106325662, LOC106310092, LOC106308083, LOC106310278, LOC106341093, LOC106318117, LOC106309852, LOC106328011, LOC106334579, LOC106325859, LOC106327213,
LOC106310185, LOC106296556, LOC106317818, LOC106334536, LOC106328886, LOC106294753, LOC106311943, LOC106318478, LOC106312705, LOC106344282, LOC106307579, LOC106294587, LOC106335599, LOC106317838, LOC106300217, LOC106344654, LOC106295725, LOC106327350, LOC106303268, LOC106299577, LOC106305902, LOC106326470, LOC106295793, LOC106327377, LOC106315798,
LOC106324694, LOC106327329, LOC106327291, LOC106306027, LOC106332755, LOC106334452, LOC106295470, LOC106324695, LOC106318097, LOC106296522, LOC106292473, LOC106313083, LOC106318144, LOC106301349, LOC106319554, LOC106309284, LOC106318298, LOC106311481, LOC106336016, LOC106331789, LOC106336234, LOC106304861, LOC106314012, LOC106316853, LOC106292819,
LOC106337728, LOC106296463, LOC106312655, LOC106342738, LOC106302318, LOC106325645, LOC106323294, LOC106316825, LOC106334669, LOC106326233, LOC106302538, LOC106319326, LOC106336919, LOC106342190, LOC106293833, LOC106309322, LOC106318107, LOC106292235, LOC106300361, LOC106333247, LOC106306713, LOC106335091, LOC106344568, LOC106332433, LOC106294958,
LOC106306629, LOC106344967, LOC106292543, LOC106335795, LOC106342731, LOC106310350, LOC106313700, LOC106335817, LOC106327494, LOC106313971, LOC106307612, LOC106313664, LOC106315491, LOC106313426, LOC106317231, LOC106307790, LOC106326976, LOC106307688, LOC106324655, LOC106335064, LOC106320481, LOC106308548, LOC106310068, LOC106296552, LOC106319357,
LOC106293938, LOC106318100, LOC106305901, LOC106307218, LOC106335383, LOC106309627, LOC106310074, LOC106292648, LOC106319575, LOC106301565, LOC106343164, LOC106329805, LOC106341769, LOC106298372, LOC106334100, LOC106340936, LOC106334578, LOC106323778, LOC106339979, LOC106336424, LOC106341994, LOC106309120, LOC106339408, LOC106324933, LOC106319135,
LOC106322862, LOC106337979, LOC106298477, LOC106309671, LOC106335046, LOC106333991, LOC106337054, LOC106319071, LOC106341874, LOC106327185, LOC106344878, LOC106311692, LOC106318158, LOC106332776, LOC106319777, LOC106341451, LOC106330452, LOC106309635, LOC106337471, LOC106295513, LOC106336504, LOC106319782, LOC106303273, LOC106344393, LOC106342412,
LOC106339066, LOC106334846, LOC106319494, LOC106341287, LOC106307957, LOC106316966, LOC106306213, LOC106301743, LOC106292844, LOC106343397, LOC106327779, LOC106313756, LOC106343341, LOC106327524, LOC106307592, LOC106329000, LOC106295791, LOC106296494, LOC106338644, LOC106307410, LOC106304035, LOC106300080, LOC106337179, LOC106298359, LOC106300800,
LOC106337253, LOC106314937, LOC106325927, LOC106307016, LOC106327270, LOC106318339, LOC106297753, LOC106328179, LOC106331597, LOC106335080, LOC106342595, LOC106303644, LOC106322746, LOC106306216, LOC106312465, LOC106299175, LOC106331237, LOC106335421, LOC106311041, LOC106335297, LOC106337272, LOC106296283, LOC106295870, LOC106344928, LOC106337527,
LOC106328811, LOC106326092, LOC106307643, LOC106301143, LOC106315756, LOC106331833, LOC106324785, LOC106343583, LOC106308911, LOC106320214, LOC106312702, LOC106303258, LOC106318711, LOC106316090, LOC106319212, LOC106338670, LOC106295160, TRNAA-AGC, LOC106296167, LOC106328309, LOC106319093, LOC106310384, LOC106313297, LOC106313108, LOC106315507,
LOC106318016, LOC106319161, LOC106312413, LOC106331510, LOC106331686, LOC106301790, LOC106293485, LOC106303845, LOC106315926, LOC106307948, LOC106336655, LOC106292885, LOC106315821, LOC106295773, LOC106308742, LOC106301903, LOC106311606, LOC106341960, LOC106320686, LOC106331503, LOC106312503, LOC106297767, LOC106335163, LOC106341572, LOC106299758,
LOC106332852, LOC106334379, LOC106306510, LOC106306590, LOC106336395, LOC106334091, LOC106329934, LOC106292258, LOC106311715, LOC106327119, LOC106320353, LOC106331790, LOC106339640, LOC106311933, LOC106317404, LOC106296908, LOC106340068, LOC106338539, LOC106297717, LOC106313673, LOC106315547, LOC106334781, LOC106319003, LOC106310558, LOC106318089,
LOC106314217, LOC106331709, LOC106337680, LOC106343515, LOC106331230, LOC106292629, LOC106334458, LOC106303261, LOC106334756, LOC106318301, LOC106331388, LOC106336315, LOC106307907, LOC106297928, LOC106300724, LOC106337298, LOC106312201, LOC106335150, LOC106300523, LOC106317743, LOC106296508, LOC106296663, LOC106309544, LOC106318013, LOC106317325,
LOC106337102, LOC106295381, LOC106328986, LOC106309071, LOC106326494, LOC106311565, LOC106307042, LOC106322442, LOC106311664, LOC106319517, LOC106298407, LOC106317054, LOC106307127, LOC106322634, LOC106318521, LOC106331508, LOC106318124, LOC106335760, LOC106311286, LOC106302727, LOC106328296, LOC106337613, LOC106306217, LOC106301467, LOC106343136,
LOC106297036, LOC106303473, LOC106338768, LOC106334704, LOC106327229, LOC106320681, LOC106319300, LOC106336484, LOC106318819, LOC106319198, LOC106343991, LOC106309756, LOC106295441, LOC106331370, LOC106299884, LOC106320108, LOC106298537, LOC106303705, LOC106304854, LOC106294702, LOC106318894, LOC106300150, LOC106321206, LOC106331547, LOC106318559,
LOC106341898, LOC106319291, LOC106335470, LOC106323974, LOC106337155, LOC106300115, LOC106304079, LOC106325137, LOC106300029, LOC106334849, LOC106341343, LOC106313960, LOC106292510, LOC106306728, LOC106333670, LOC106293488, LOC106308011, LOC106307433, LOC106310782, LOC106311794, LOC106303779, LOC106307783, LOC106301609, LOC106323259, LOC106325197,
LOC106317773, LOC106303210, LOC106343104, LOC106307490, LOC106304151, LOC106312110, LOC106319298, LOC106308427, LOC106315868, LOC106310143, LOC106336277, LOC106294980, LOC106294566, LOC106327660, LOC106298099, TRNAT-AGU, LOC106325793, LOC106322785, LOC106310790, LOC106323138, LOC106316661, LOC106318748, LOC106300230, LOC106342546, LOC106322800,
LOC106315482, LOC106310063, LOC106344044, LOC106301971, TRNAT-UGU, LOC106319877, LOC106320588, LOC106292791, LOC106296775, LOC106294268, LOC106308777, LOC106295356, LOC106293034, LOC106301613, LOC106312152, LOC106311665, LOC106330221, LOC106296489, LOC106330770, LOC106308247, LOC106315502, LOC106330169, LOC106333213, LOC106325836, LOC106336272,
LOC106317724, LOC106310109, LOC106338899, LOC106311642, LOC106335644, LOC106343707, LOC106338915, LOC106309936, LOC106308128, LOC106292433, LOC106319448, LOC106310667, LOC106322796, LOC106324711, LOC106304957, LOC106320422, LOC106320402, LOC106332285, LOC106335334, LOC106310776, LOC106307756, LOC106314967, LOC106311993, LOC106300942, LOC106325051,
LOC106296178, LOC106322971, LOC106322622, LOC106331569, LOC106330058, LOC106295262, LOC106307523, LOC106342401, LOC106311654, LOC106315302, LOC106301619, LOC106302016, LOC106308082, LOC106315029, LOC106335165, LOC106324819, LOC106339793, LOC106325691, LOC106307653, LOC106329448, LOC106329473, LOC106327658, LOC106295144, LOC106314617, LOC106335060,
LOC106337897, LOC106293949, LOC106295142, LOC106309237, LOC106298674, LOC106318215, LOC106302055, LOC106333884, LOC106311936, LOC106292445, LOC106296344, LOC106294617, LOC106300448, LOC106303783, LOC106297682, LOC106342407, LOC106300506, LOC106319426, LOC106343510, LOC106331987, LOC106335713, LOC106337302, LOC106332427, LOC106337097, LOC106326797,
LOC106322860, LOC106334965, LOC106329315, LOC106306661, LOC106299969, LOC106306208, LOC106324746, LOC106313424, TRNAW-CCA, LOC106333933, LOC106339120, LOC106301241, LOC106324226, LOC106300609, LOC106312543, LOC106325907, LOC106328026, LOC106334910, LOC106302914, LOC106324358, LOC106319210, LOC106298855, LOC106297780, LOC106341490, LOC106320587,
LOC106295493, LOC106334445, LOC106298274, LOC106331769, LOC106306215, LOC106303730, LOC106330093, LOC106325380, LOC106307847, LOC106335625, TRNAP-AGG, LOC106327005, LOC106312037, LOC106336338, LOC106311547, LOC106325545, LOC106323816, LOC106293793, LOC106334662, LOC106334014, LOC106308480, LOC106299821, LOC106303637, LOC106295056, LOC106310003,
LOC106295994, LOC106303492, LOC106318231, LOC106319478, LOC106299887, LOC106300362, LOC106329787, LOC106318108, LOC106317388, LOC106331699, LOC106305874, LOC106318245, LOC106301508, LOC106296722, LOC106294927, LOC106296318, LOC106313610, LOC106344015, LOC106312162, LOC106339365, LOC106294776, LOC106344019, LOC106329367, LOC106318361, LOC106295382,
LOC106343487, LOC106312137, LOC106318865, LOC106306065, LOC106338976, LOC106305771, LOC106309659, LOC106317974, LOC106343485, LOC106295907, LOC106343715, LOC106343961, LOC106337096, LOC106303325, LOC106298206, LOC106315803, LOC106308420, LOC106320599, LOC106293902, LOC106329335, LOC106305329, LOC106315848, LOC106320488, LOC106303510, LOC106295138,
LOC106292807, LOC106303863, LOC106300507, LOC106306785, LOC106334430, LOC106306808, LOC106336183, LOC106301435, LOC106340080, LOC106341201, LOC106334460, LOC106292596, LOC106312656, LOC106341945, LOC106316682, LOC106342697, LOC106344592, LOC106329528, LOC106320021, LOC106310126, LOC106343837, LOC106314791, LOC106333067, LOC106335036, LOC106339518,
LOC106311907, LOC106296077, LOC106339850, LOC106316856, LOC106313008, LOC106310439, LOC106310169, LOC106318954, LOC106303302, LOC106296691, LOC106313420, LOC106309667, LOC106299916, LOC106315307, LOC106337884, LOC106296315, LOC106308077, LOC106317731, LOC106314599, LOC106336175, LOC106319261, LOC106315748, LOC106333057, LOC106334981, LOC106318567,
LOC106323441, LOC106343725, LOC106311378, LOC106308346, LOC106294934, LOC106309546, LOC106342594, LOC106325112, LOC106311364, LOC106328406, LOC106328178, LOC106335247, LOC106318739, LOC106303565, LOC106307166, LOC106293072, LOC106315843, LOC106331264, LOC106331434, LOC106335309, LOC106343334, LOC106318932, LOC106309562, LOC106342892, LOC106334484,
LOC106318072, LOC106296934, TRNAV-AAC, LOC106327521, LOC106343086, LOC106306730, TRNAV-CAC, LOC106308767, LOC106318650, LOC106333454, LOC106309792, LOC106319573, LOC106342359, LOC106344570, LOC106331667, LOC106318035, LOC106319319, LOC106318308, LOC106327951, LOC106333149, LOC106342016, LOC106296412, LOC106300096, LOC106324703, LOC106296324,
LOC106293924, TRNAS-AGA, TRNAL-CAG, LOC106318264, LOC106317591, LOC106311764, LOC106335028, LOC106319281, LOC106318677, LOC106293891, LOC106340175, LOC106298298, LOC106337409, LOC106310059, LOC106341252, LOC106320339, LOC106306389, LOC106317870, LOC106327459, LOC106335087, LOC106344272, LOC106308618, LOC106325408, LOC106311567, LOC106326990,
TRNAF-GAA, LOC106313229, LOC106335533, LOC106293810, LOC106319400, LOC106305341, LOC106326880, LOC106312615, LOC106306458, LOC106329207, LOC106332990, LOC106319311, LOC106319282, LOC106334597, LOC106344456, LOC106296434, LOC106320560, LOC106331492, LOC106295671, LOC106305786
